Organism: Equus caballus

Receptors in cell-cell communication lists:
- ACVR1: listed by ConnectomeDB2025; inferred from the human pair; PMID 32515349
- ACVR1B: listed by ConnectomeDB2025; inferred from the human pair; PMID 15196700, 32515349
- ACVR1C: listed by ConnectomeDB2025; inferred from the human pair; PMID 15196700
- ACVR2A: listed by ConnectomeDB2025; inferred from the human pair; PMID 15196700, 35643319, 9032295
- ACVR2B: listed by ConnectomeDB2025; inferred from the human pair; PMID 9202237
- BMPR2: listed by ConnectomeDB2025; inferred from the human pair; PMID 12493742, 35643319
- ENG: listed by ConnectomeDB2025; inferred from the human pair; PMID 9872992
- TGFBR3: listed by ConnectomeDB2025; inferred from the human pair; PMID 10746731

Ligand: INHBA
Protein name: Inhibin beta A chain